One subsystem of AGORA2 Lactobacillus ingluviei str Autruche 4, a genome-scale metabolic model of Lactobacillus ingluviei str Autruche 4, version 2.01: 10 reactions and 5 genes.
Reactions are grouped by the subsystem they have in other AGORA2 strains.

1. Erythrose 4-phosphate dehydrogenase, EC 1.2.1.72
   D-Erythrose 4-phosphate + Water + Nicotinamide adenine dinucleotide ⇌ 4-Phospho-D-erythronate + 2 proton + Nicotinamide adenine dinucleotide - reduced  (cytoplasm)
   Genes: BN54_RS05065

2. Pyridoxine biosynthesis glutamine amidotransferase, EC 2.4.2.-
   Glyceraldehyde 3-phosphate + L-glutamine + D-ribulose 5-phosphate(2-) → L-glutamate + 3 Water + proton + hydrogenphosphate + Pyridoxal 5-phosphate  (cytoplasm)

3. O-Phospho-4-hydroxy-L-threonine:2-oxoglutarate aminotransferase, EC 2.6.1.52
   L-glutamate + 2-Oxo-3-hydroxy-4-phosphobutanoate ⇌ 2-Oxoglutarate + O-Phospho-4-hydroxy-L-threonine  (cytoplasm)
   Genes: BN54_RS07040

4. 4-Hydroxy-L-threonine synthase, EC 4.2.3.1
   Water + O-Phospho-4-hydroxy-L-threonine → 4-Hydroxy-L-threonine + hydrogenphosphate  (cytoplasm)
   Genes: BN54_RS04505

5. Pyridoxamine Kinase, EC 2.7.1.35
   ATP + Pyridoxamine → ADP + proton + Pyridoxamine 5-phosphate  (cytoplasm)
   Genes: BN54_RS01715

6. Pyridoxamine 5-Phosphate Oxidase, EC 1.4.3.5
   Water + O2 + Pyridoxamine 5-phosphate → Hydrogen peroxide + Ammonium + Pyridoxal 5-phosphate  (cytoplasm)
   Genes: BN54_RS08830

7. Pyridoxal Kinase, EC 2.7.1.35
   ATP + Pyridoxal → ADP + proton + Pyridoxal 5-phosphate  (cytoplasm)
   Genes: BN54_RS01715

8. Pyridoxine Kinase, EC 2.7.1.35
   ATP + Pyridoxine → ADP + proton + Pyridoxine 5-phosphate  (cytoplasm)
   Genes: BN54_RS01715

9. Pyridoxine 5-Phosphate Oxidase, EC 1.4.3.5
   O2 + Pyridoxine 5-phosphate → Hydrogen peroxide + Pyridoxal 5-phosphate  (cytoplasm)
   Genes: BN54_RS08830

10. pyridoxine 5-phosphate oxidase (anaerboic, EC 1.4.3.5
   Nicotinamide adenine dinucleotide + Pyridoxine 5-phosphate → proton + Nicotinamide adenine dinucleotide - reduced + Pyridoxal 5-phosphate  (cytoplasm)

Subsystem: Vitamin B6 metabolism